Nicotinate and nicotinamide metabolism - Oryzias melastigma (Indian medaka)
KEGG pathway oml00760
Organism: Oryzias melastigma (Indian medaka) (Eukaryotes > Animals > Fishes > other Teleostei)
Derived from the reference map by orthology, which does not show that the pathway is active here.
Class: Metabolism > Metabolism of cofactors and vitamins

NAD biosynthesis, aspartate => quinolinate => NAD (module M00115, partly present)
1. L-Aspartate => Iminoaspartate. L-Aspartate + NAD+ <=> Iminoaspartate + NADH + H+ (R07410, EC 1.4.1.21). Catalysed by aspartate dehydrogenase: aspdh (112146380). Alternatively: L-Aspartate + NADP+ <=> Iminoaspartate + NADPH + H+ (R07407, EC 1.4.1.21). Catalysed by aspartate dehydrogenase: aspdh.
2. Iminoaspartate => Quinolinate. Reaction R04292. No gene is listed for this step.
3. Quinolinate => Nicotinate D-ribonucleotide. Nicotinate D-ribonucleotide + Diphosphate + CO2 <=> Quinolinate + 5-Phospho-alpha-D-ribose 1-diphosphate (R03348, EC 2.4.2.19). Catalysed by nicotinate-nucleotide pyrophosphorylase (carboxylating): 112157041.
4. Nicotinate D-ribonucleotide <=> Deamino-NAD+. ATP + Nicotinate D-ribonucleotide <=> Diphosphate + Deamino-NAD+ (R03005, EC 2.7.7.1, 2.7.7.18). Catalysed by nicotinamide mononucleotide adenylyltransferase: nmnat2 (112144366), 112147331, nmnat1 (112159825).
5. Deamino-NAD+ => NAD+. ATP + Deamino-NAD+ + L-Glutamine + H2O <=> AMP + Diphosphate + NAD+ + L-Glutamate (R00257, EC 6.3.5.1). Catalysed by NAD+ synthase (glutamine-hydrolysing): nadsyn1 (112152887).

Further reactions
- Nicotinate D-ribonucleotide <=> Nicotinate. Nicotinate D-ribonucleotide + Diphosphate + ADP + Orthophosphate <=> Nicotinate + 5-Phospho-alpha-D-ribose 1-diphosphate + ATP + H2O + H+ (R01724, EC 6.3.4.21). Catalysed by nicotinate phosphoribosyltransferase: naprt (112150369).
- Nicotinate D-ribonucleotide => Nicotinate D-ribonucleoside. Nicotinate D-ribonucleotide + H2O <=> Nicotinate D-ribonucleoside + Orthophosphate (R03346, EC 3.1.3.5). Catalysed by 5'-nucleotidase: nt5c1aa (112136322), nt5c2b (112137284), 112139227, 112140729, 112141340, 112152427, nt5c1bb (112157650), nt5c2l1 (112163309); 5'-nucleotidase: nt5e (112158461), 112160022.
- Nicotinate D-ribonucleoside <=> Nicotinate. Nicotinate D-ribonucleoside + Orthophosphate <=> Nicotinate + alpha-D-Ribose 1-phosphate + H+ (R02295, EC 2.4.2.1). Catalysed by purine-nucleoside phosphorylase: pnp4b (112139350), pnp4a (112139955), pnp5b (112151491), pnp6 (112152874), pnp5a (112155646).
- Nicotinate D-ribonucleoside => Nicotinate D-ribonucleotide. Nicotinate D-ribonucleotide + ADP <=> Nicotinate D-ribonucleoside + ATP (R03347, EC 2.7.1.173). Catalysed by nicotinamide/nicotinate riboside kinase: nmrk1 (112147963), mibp (112150646), mibp2 (112160741).
- Deamino-NAD+ => Nicotinate D-ribonucleotide. Deamino-NAD+ + H2O <=> AMP + Nicotinate D-ribonucleotide (R03004, EC 3.6.1.22, 3.6.1.9). Catalysed by ectonucleotide pyrophosphatase/phosphodiesterase family member 1/3: enpp1 (112158523), 112162689; NAD+ diphosphatase: nudt12 (112137729), nudt13 (112141816).
- NAD+ => Nicotinamide. NAD+ + H2O <=> Nicotinamide + ADP-ribose (R00102, EC 3.2.2.6). Catalysed by ADP-ribosyl cyclase 1: 112151048, 112151449; NAD(+) hydrolase SARM1: sarm1 (112149889).
- 1-Methylnicotinamide => N1-Methyl-4-pyridone-5-carboxamide. 1-Methylnicotinamide + Oxygen + H2O <=> N1-Methyl-4-pyridone-5-carboxamide + Hydrogen peroxide + H+ (R04085, EC 1.2.3.1). Catalysed by aldehyde oxidase: aox6 (112156643).
- 1-Methylnicotinamide => N1-Methyl-2-pyridone-5-carboxamide. 1-Methylnicotinamide + Oxygen + H2O <=> N1-Methyl-2-pyridone-5-carboxamide + Hydrogen peroxide + H+ (R08408, EC 1.2.3.1). Catalysed by aldehyde oxidase: aox6.
- NAD+ => Nicotinamide D-ribonucleotide. NAD+ + H2O <=> AMP + Nicotinamide D-ribonucleotide (R00103, EC 3.6.1.22, 3.6.1.9). Catalysed by ectonucleotide pyrophosphatase/phosphodiesterase family member 1/3: enpp1, 112162689; NAD+ diphosphatase: nudt12, nudt13.
- Nicotinamide D-ribonucleotide <=> NAD+. ATP + Nicotinamide D-ribonucleotide <=> Diphosphate + NAD+ (R00137, EC 2.7.7.1, 2.7.7.18). Catalysed by nicotinamide mononucleotide adenylyltransferase: nmnat2, 112147331, nmnat1.
- NAD+ => NADP+. ATP + NAD+ <=> ADP + NADP+ (R00104, EC 2.7.1.23). Catalysed by NAD+ kinase: nadka (112138535), nadk2 (112140343), nadkb (112147846).
- NADP+ => Nicotinamide. NADP+ + Nicotinate <=> Nicotinamide + Nicotinic acid adenine dinucleotide phosphate (R00119, EC 2.4.99.20). Catalysed by ADP-ribosyl cyclase 1: 112151048, 112151449.
- NAD+ => Nicotinamide. NAD+ + Histone N6-acetyl-L-lysine + H2O <=> Nicotinamide + Histone-L-lysine + O-Acetyl-ADP-ribose + H+ (R10633, EC 2.3.1.286). Catalysed by NAD-dependent protein deacetylase sirtuin 1: sirt1 (112161794); NAD-dependent protein deacetylase sirtuin 2: sirt2 (112149952); NAD-dependent protein deacetylase sirtuin 3: sirt3 (112141986), si:dkey-103i16.6 (112152513); NAD-dependent protein deacetylase/lipoamidase sirtuin 4: sirt4 (112144914); NAD-dependent protein deacetylase sirtuin 5: 112147756, sirt5 (112150812); NAD-dependent protein deacetylase sirtuin 6: sirt6 (112147608); NAD-dependent protein deacetylase sirtuin 7: sirt7 (112137386).
- NAD+ => Nicotinamide. NAD+ + Protein N6-acetyl-L-lysine + H2O <=> Nicotinamide + Protein lysine + O-Acetyl-ADP-ribose + H+ (R10634, EC 2.3.1.286). Catalysed by NAD-dependent protein deacetylase sirtuin 1: sirt1; NAD-dependent protein deacetylase sirtuin 2: sirt2; NAD-dependent protein deacetylase sirtuin 3: sirt3, si:dkey-103i16.6; NAD-dependent protein deacetylase/lipoamidase sirtuin 4: sirt4; NAD-dependent protein deacetylase sirtuin 5: 112147756, sirt5; NAD-dependent protein deacetylase sirtuin 6: sirt6; NAD-dependent protein deacetylase sirtuin 7: sirt7.
- NAD+ <=> NADP+. NADPH + NAD+ + H+ <=> NADP+ + NADH + H+ (R13176, EC 7.1.1.1). Catalysed by proton-translocating NAD(P)+ transhydrogenase: 112160497, nnt (112162987).
- Nicotinamide D-ribonucleotide <=> Nicotinamide. Nicotinamide D-ribonucleotide + Diphosphate <=> Nicotinamide + 5-Phospho-alpha-D-ribose 1-diphosphate (R01271, EC 2.4.2.12). Catalysed by nicotinamide phosphoribosyltransferase: nampt2 (112145448), nampt1 (112155898).
- Nicotinamide D-ribonucleotide => Nicotinamide-beta-riboside. Nicotinamide D-ribonucleotide + H2O <=> Nicotinamide-beta-riboside + Orthophosphate (R02323, EC 3.1.3.5). Catalysed by 5'-nucleotidase: nt5c1aa, nt5c2b, 112139227, 112140729, 112141340, 112152427, nt5c1bb, nt5c2l1; 5'-nucleotidase: nt5e, 112160022.
- Nicotinamide-beta-riboside <=> Nicotinamide. Nicotinamide-beta-riboside + Orthophosphate <=> Nicotinamide + alpha-D-Ribose 1-phosphate (R02294, EC 2.4.2.1). Catalysed by purine-nucleoside phosphorylase: pnp4b, pnp4a, pnp5b, pnp6, pnp5a.
- Nicotinamide-beta-riboside => Nicotinamide D-ribonucleotide. ATP + Nicotinamide-beta-riboside <=> ADP + Nicotinamide D-ribonucleotide (R02324, EC 2.7.1.22). Catalysed by nicotinamide/nicotinate riboside kinase: nmrk1, mibp, mibp2.

Modules complete in this genome
- NAD biosynthesis, tryptophan => quinolinate => NAD (M00912)
